Organism: Qipengyuania nanhaisediminis. Proteins placed by automatic annotation (unreviewed entries).

Sub-pathway: AMP from IMP
Step 1 of 2: adenylosuccinate synthase (EC 6.3.4.4). Genes: purA (SAMN04488060_2394, A0A1I5PHG3)
  IMP + L-aspartate + GTP = N(6)-(1,2-dicarboxyethyl)-AMP + GDP + phosphate + 2 H(+) [RHEA:15753]
Step 2 of 2: adenylosuccinate lyase (EC 4.3.2.2). Genes: SAMN04488060_1638 (A0A1I5MXN0)
  (2S)-2-[5-amino-1-(5-phospho-beta-D-ribosyl)imidazole-4-carboxamido]succinate = 5-amino-1-(5-phospho-beta-D-ribosyl)imidazole-4-carboxamide + fumarate [RHEA:23920]
  N(6)-(1,2-dicarboxyethyl)-AMP = fumarate + AMP [RHEA:16853]

Pathway: AMP biosynthesis via de novo pathway (purine metabolism) in Qipengyuania nanhaisediminis.
